Redox homeostasis > enzymatic reactive oxygen scavenging > superoxide dismutase activities > iron superoxide dismutase (FSD)
Cucumis sativus, MapMan bin assignment (MapMan store resource 536)

Identifier: 10.2.1.1
Parent bin: Redox homeostasis > enzymatic reactive oxygen scavenging > superoxide dismutase activities

Genes assigned to this bin (2):
- csav3_1g039270
- csav3_4g004420
